DNA replication - Bacteroides xylanisolvens
KEGG pathway bxy03030
Organism: Bacteroides xylanisolvens (Prokaryotes > Bacteria > Bacteroidota > Bacteroides)
Projected from a reference pathway through KEGG orthologs, so not all of it need apply to this organism.
Class: Genetic Information Processing > Replication and repair

[Genes]
- BXY_04740: DNA ligase, NAD-dependent [K01972; EC 6.5.1.2]
- BXY_01960: primary replicative DNA helicase [K02314; EC 5.6.2.3]
- BXY_35960: replicative DNA helicase [K02314; EC 5.6.2.3]
- BXY_45250: replicative DNA helicase [K02314; EC 5.6.2.3]
- BXY_23900: DNA polymerase I [K02335; EC 2.7.7.7]
- BXY_10790: DNA polymerase III, alpha subunit [K02337; EC 2.7.7.7]
- BXY_43350: DNA polymerase III, beta subunit [K02338; EC 2.7.7.7]
- BXY_04790: DNA polymerase III, delta subunit [K02340; EC 2.7.7.7]
- BXY_48710: DNA polymerase III, gamma/tau subunits [K02341; EC 2.7.7.7]
- BXY_43340: DNA polymerase III, epsilon subunit and related 3'-5' exonucleases [K02342; EC 2.7.7.7]
- BXY_44330: DNA polymerase III, epsilon subunit and related 3'-5' exonucleases [K02342; EC 2.7.7.7]
- BXY_46260: DNA polymerase III, tau subunit [K02343; EC 2.7.7.7]
- BXY_26980: Predicted double-stranded RNA/RNA-DNA hybrid binding protein [K03469; EC 3.1.26.4]
- BXY_27400: RNase HII [K03470; EC 3.1.26.4]
